Pathway: beta-Alanine metabolism - Polynucleobacter tropicus
KEGG pathway ptrp00410
Organism: Polynucleobacter tropicus (Prokaryotes > Bacteria > Betaproteobacteria > Polynucleobacter)
The steps and any description are KEGG's general ones. This genome's genes are matched to them by orthology.
Class: Metabolism > Metabolism of other amino acids

[Reactions]
* Propenoyl-CoA <=> 3-Hydroxypropionyl-CoA. 3-Hydroxypropionyl-CoA <=> Propenoyl-CoA + H2O (R03045, EC 4.2.1.17). Catalysed by enoyl-CoA hydratase: DCO17_00790.
* 3-Oxopropanoate => Acetyl-CoA. 3-Oxopropanoate + CoA + NAD+ <=> Acetyl-CoA + CO2 + NADH + H+ (R00705, EC 1.2.1.18, 1.2.1.27). Catalysed by malonate-semialdehyde dehydrogenase (acetylating) / methylmalonate-semialdehyde dehydrogenase: mmsA (DCO17_04845).
* 3-Oxopropanoate => Acetyl-CoA. 3-Oxopropanoate + CoA + NADP+ <=> Acetyl-CoA + CO2 + NADPH + H+ (R00706, EC 1.2.1.18). Catalysed by malonate-semialdehyde dehydrogenase (acetylating) / methylmalonate-semialdehyde dehydrogenase: mmsA.
* 3-Oxopropanoate <=> beta-Alanine. L-Alanine + 3-Oxopropanoate <=> Pyruvate + beta-Alanine (R00907, EC 2.6.1.18). Catalysed by beta-alanine--pyruvate transaminase: DCO17_04385.
* beta-Alanine => Pantothenate. ATP + (R)-Pantoate + beta-Alanine <=> AMP + Diphosphate + Pantothenate (R02473, EC 6.3.2.1). Catalysed by pantoate--beta-alanine ligase: DCO17_03830.
* Malonyl-CoA => Acetyl-CoA. Malonyl-CoA <=> Acetyl-CoA + CO2 (R00233, EC 4.1.1.9). Catalysed by malonyl-CoA decarboxylase: DCO17_03745.
